L-asparagine biosynthesis in Micrurus fulvius

Class: Amino-acid biosynthesis. Proteins placed by automatic annotation (unreviewed entries).

Sub-pathway: L-asparagine from L-aspartate (L-Gln route)
Step 1 of 1: asparagine synthase (glutamine-hydrolyzing) (EC 6.3.5.4). Genes: U3EUA1
  L-aspartate + L-glutamine + ATP + H2O = L-asparagine + L-glutamate + AMP + diphosphate + H(+) [RHEA:12228]
